Organism: Mycolicibacterium frederiksbergense. Proteins placed by automatic annotation (unreviewed entries).

Other members. Genes: EXE63_20940 (A0A6H0S739)

Pathway: phytoene biosynthesis (carotenoid biosynthesis) in Mycolicibacterium frederiksbergense.
